Clusters of the STRING functional association network
Organism: Kingella kingae

Mixed, incl. Base excision repair, and MafB19-like deaminase: nth, CRZ19632.1, ligA-2, CRZ19700.1, yhfA, CRZ19703.1, CRZ19704.1, xth, ung, exoA, tadA, dcuB, mutY
AP endonuclease 1, and Base-excision repair: nth, xth, ung, exoA, tadA
DNA ligase (ATP) activity, and DNA methylase, adenine-specific: ligA-2, CRZ19700.1, yhfA, CRZ19703.1, CRZ19704.1
Mixed, incl. AAA domain, and FtsK domain: CRZ21292.1, CRZ21293.1, cysH, CRZ21295.1, CRZ21296.1, ftsK-3
GMP metabolic process, and AMP salvage: guaB, rdgB2, gmk, apt, guaA, surE
Mixed, incl. Iron-sulfur cluster assembly, and 2 iron, 2 sulfur cluster binding: CRZ19614.1, azu, hscB, fpr, CRZ19834.1, CRZ19837.1, tldD, yfhJ, ispZ, yciI, bolA, CRZ19985.1, yadR, CRZ20334.1, CRZ20440.1, CRZ20485.1, pmbA, CRZ20487.1, yjgR, CRZ20490.1, CRZ20491.1, fpr-2, fdx, grxD, cybB, cyaY, iscA, iscU, CRZ21102.1, CRZ21103.1, CRZ21104.1, iscS, iscR, CRZ21109.1, lgtF
Mixed, incl. Iron-sulfur cluster assembly, and 2 iron, 2 sulfur cluster binding: hscB, yfhJ, ispZ, yciI, bolA, CRZ19985.1, yadR, CRZ20440.1, fdx, grxD, cyaY, iscA, iscU, CRZ21102.1, CRZ21103.1, CRZ21104.1, iscS, iscR, CRZ21109.1, lgtF
Iron-sulfur cluster assembly, and Transcription regulator Rrf2: hscB, yfhJ, yadR, CRZ20440.1, fdx, cyaY, iscA, iscU, CRZ21102.1, CRZ21103.1, CRZ21104.1, iscS, iscR, CRZ21109.1, lgtF
Iron-sulfur cluster assembly: hscB, yfhJ, fdx, cyaY, iscA, iscU, iscS
Mixed, incl. Transcription regulator Rrf2, and Glycosyl transferases group 1: CRZ21102.1, CRZ21103.1, CRZ21104.1, iscR, CRZ21109.1, lgtF
Mixed, incl. BolA protein, and Glutaredoxin: ispZ, yciI, bolA, CRZ19985.1, grxD
Mixed, incl. ferredoxin-NADP+ reductase activity, and PmbA/TldA metallopeptidase domain 1: fpr, CRZ19834.1, CRZ19837.1, tldD, CRZ20485.1, pmbA, CRZ20487.1, yjgR, CRZ20490.1, CRZ20491.1, fpr-2
PmbA/TldA metallopeptidase domain 1, and Transaminase activity: tldD, CRZ20485.1, pmbA, CRZ20487.1, yjgR
Mixed, incl. Polyamine metabolic process, and Heme biosynthetic process: CRZ19804.1, speA, speB, CRZ19808.1, CRZ20208.1, CRZ20209.1, speE, yihA, CRZ20436.1, CRZ20482.1, speE-2, CRZ20728.1, CRZ21044.1, nsrR, CRZ21047.1, CRZ21048.1, CRZ21049.1, speH
Mixed, incl. Polyamine biosynthesis, and Heme biosynthetic process: CRZ20208.1, CRZ20209.1, speE, yihA, CRZ20482.1, speE-2, CRZ20728.1, CRZ21044.1, nsrR, CRZ21047.1, CRZ21048.1, CRZ21049.1, speH
Mixed, incl. Polyamine biosynthesis, and NAD(P)-binding Rossmann-like domain: CRZ20208.1, CRZ20209.1, speE, CRZ20482.1, speE-2, CRZ20728.1, CRZ21049.1, speH
Mixed, incl. Transcription regulator Rrf2, and Hemerythrin-like: yihA, CRZ21044.1, nsrR, CRZ21047.1, CRZ21048.1
Mixed, incl. Antiviral defense, and Histone-like DNA-binding protein: CRZ19467.1, yqjE, CRZ19692.1, ihfA, CRZ19694.1, ihfB, hslO, hupA, lon, CRZ20545.1, CRZ20546.1, CRZ20547.1, CRZ20548.1, CRZ20550.1, gph-2, CRZ21021.1, CRZ21022.1, fmt-2, hslR, htpX, csn1, cas, cas-2
Mixed, incl. Antiviral defense, and Histone-like DNA-binding protein: yqjE, CRZ19692.1, ihfA, CRZ19694.1, ihfB, hupA, lon, CRZ20545.1, CRZ20546.1, CRZ20547.1, CRZ20548.1, CRZ20550.1, htpX, csn1, cas, cas-2
Antiviral defense, and Histone-like DNA-binding protein: ihfA, CRZ19694.1, ihfB, hupA, csn1, cas, cas-2
De novo UMP biosynthetic process, and 2Fe-2S ferredoxin, iron-sulphur binding site: carA, carB, pyrD, pyrB, pyrI, pyrE, pyrF, ascD
Mixed, incl. Subunit ChlI of Mg-chelatase, and DDE transposase sub-family: lon, CRZ20545.1, CRZ20546.1, CRZ20547.1, CRZ20548.1
Mixed, incl. Single-stranded RNA binding, and Phosphoglycolate phosphatase activity: hslO, gph-2, CRZ21021.1, CRZ21022.1, fmt-2, hslR
Mixed, incl. Carbohydrate transmembrane transport, and RNA capping: yhxB, rrmJ-2, CRZ20037.1, metX, CRZ20039.1, CRZ21241.1, gluP, ptsN, hprK, yhbJ, CRZ21253.1, CRZ21264.1, CRZ21265.1, CRZ21266.1, CRZ21267.1, ptsH, phbI
Mixed, incl. Import across plasma membrane, and Regulation of catabolic process: yhxB, ptsN, hprK, yhbJ, CRZ21264.1, CRZ21265.1, CRZ21266.1, CRZ21267.1, ptsH, phbI
Import across plasma membrane, and Regulation of catabolic process: ptsN, hprK, yhbJ, ptsH, phbI
Mixed, incl. Cell surface, and Transposase DDE domain: yjjK, CRZ19998.1, CRZ19999.1, tnp2PF-2, CRZ20003.1, CRZ20004.1
Mixed, incl. Primary active transmembrane transporter activity, and Cytochrome c: CRZ19331.1, arsC, plsY-2, CRZ19653.1, ccoP, CRZ19656.1, ccoO, fixN, CRZ19659.1, CRZ19660.1, dnrN, CRZ19782.1, ccoG, nosR, nosZ, nosD, nosF, nosY, nosL, CRZ19798.1, CRZ19869.1, ygaP, ygaV, merP, cueR, int-2, CRZ20149.1, CRZ20150.1, CRZ20151.1, CRZ20152.1, CRZ20153.1, CRZ20154.1, fixS, CRZ20156.1, CRZ20197.1, CRZ20198.1, pnuC, ppk-2, ssuB, fadD, nnrS, CRZ20462.1, CRZ20685.1, norB, aniA, CRZ20715.1, msbA, nosX, CRZ21396.1, CRZ21398.1
Mixed, incl. Primary active transmembrane transporter activity, and Cytochrome c: CRZ19331.1, arsC, plsY-2, ccoP, CRZ19656.1, ccoO, fixN, CRZ19659.1, CRZ19660.1, dnrN, CRZ19782.1, ccoG, nosR, nosZ, nosD, nosF, nosY, nosL, CRZ19869.1, ygaP, ygaV, merP, cueR, CRZ20197.1, CRZ20198.1, pnuC, ppk-2, ssuB, nnrS, CRZ20462.1, CRZ20685.1, norB, aniA, CRZ20715.1, msbA, nosX, CRZ21396.1, CRZ21398.1
Mixed, incl. Heme, and ABC transporter-like, ATP-binding domain: plsY-2, ccoP, CRZ19656.1, ccoO, fixN, CRZ19659.1, CRZ19660.1, dnrN, CRZ19782.1, ccoG, nosR, nosZ, nosD, nosF, nosY, nosL, CRZ20197.1, CRZ20198.1, pnuC, ppk-2, ssuB, nnrS, CRZ20462.1, CRZ20685.1, norB, aniA, CRZ20715.1, msbA, nosX, CRZ21396.1, CRZ21398.1
Mixed, incl. Nitrogen metabolism, and ATPase-coupled lipid transmembrane transporter activity: plsY-2, dnrN, nosR, nosZ, nosD, nosF, nosY, nosL, CRZ20197.1, CRZ20198.1, pnuC, ssuB, nnrS, norB, aniA, CRZ20715.1, msbA, nosX
Mixed, incl. Oxidoreductase activity, acting on other nitrogenous compounds as donors, cytochrome as acceptor, and NnrS: dnrN, nosR, nosZ, nosD, nosF, nosY, nosL, nnrS, norB, aniA, CRZ20715.1, nosX
Mixed, incl. 4Fe-4S binding domain, and Pectin lyase fold/virulence factor: nosR, nosZ, nosD, nosF, nosY, nosL
Mixed, incl. ATPase-coupled lipid transmembrane transporter activity, and Nucleoside transport: plsY-2, CRZ20197.1, CRZ20198.1, pnuC, ssuB, msbA
Mixed, incl. Respiratory chain, and E1-E2 ATPase: ccoP, CRZ19656.1, ccoO, fixN, CRZ19782.1, ccoG, ppk-2, CRZ20462.1, CRZ20685.1, CRZ21396.1, CRZ21398.1
Respiratory chain, and Cytochrome c: ccoP, CRZ19656.1, ccoO, fixN, CRZ21398.1
Heavy-metal-associated, conserved site, and HTH ArsR-type DNA-binding domain: CRZ19869.1, ygaP, ygaV, merP, cueR
Mostly uncharacterized, incl. AMP-binding enzyme, and Monocarboxylic acid transport: CRZ19653.1, CRZ19798.1, int-2, CRZ20149.1, CRZ20150.1, CRZ20151.1, CRZ20152.1, CRZ20153.1, CRZ20154.1, fixS, CRZ20156.1, fadD
Mixed, incl. Integrase/recombinase, N-terminal, and Transposase activity: int-2, CRZ20149.1, CRZ20150.1, CRZ20151.1, CRZ20152.1
Mixed, incl. Nitrotoluene catabolic process, and ABC-2 transporter: CRZ19576.1, rsmI, CRZ19580.1, CRZ19581.1, yadG, CRZ19583.1, CRZ20285.1, CRZ21352.1, frp-2, CRZ21355.1, CRZ21356.1, CRZ21357.1, CRZ21358.1
